Protein modification > phosphorylation > protein dual-specifity phosphatase families
Brachypodium distachyon, MapMan bin assignment (PLAZA 5.0)

Identifier: 18.4.27
Parent bin: Protein modification > phosphorylation
Child terms with annotated genes: Protein modification > phosphorylation > protein dual-specifity phosphatase families > MAP-kinase phosphatase (6)

Protein modification > phosphorylation > protein dual-specifity phosphatase families > MAP-kinase phosphatase (6):
LOC100820947 LOC100821300 LOC100822747 LOC100837738 LOC100843241 LOC100845377
